Organism: Labilithrix luteola DSM 27648, genome GCF_001263205.1 (Myxococcota); 8 of 12 orthologous groups of one pathway present.

- AtpA, FoF1-type ATP synthase, alpha subunit (COG0056; EC 7.1.2.2): AKJ09_RS03300 (WP_146645721.1, 550 aa)
- AtpD, FoF1-type ATP synthase, beta subunit (COG0055; EC 7.1.2.2): AKJ09_RS38710 (WP_146652860.1, 495 aa)
- AtpG, FoF1-type ATP synthase, gamma subunit (COG0224; EC 7.1.2.2): AKJ09_RS03305 (WP_146645722.1, 304 aa)
- AtpH, FoF1-type ATP synthase, delta subunit (COG0712; EC 7.1.2.2): AKJ09_RS03295 (WP_146645720.1, 180 aa)
- AtpC, FoF1-type ATP synthase, epsilon subunit (COG0355; EC 7.1.2.2): AKJ09_RS38705 (WP_146652859.1, 179 aa)
- AtpB, FoF1-type ATP synthase, membrane subunit a (COG0356; EC 7.1.2.2): AKJ09_RS18815 (WP_146655580.1, 280 aa)
- AtpF, FoF1-type ATP synthase, membrane subunit b or b' (COG0711; EC 7.1.2.2): AKJ09_RS03285 (WP_146645718.1, 164 aa), AKJ09_RS03290 (WP_146645719.1, 256 aa)
- AtpE, FoF1-type ATP synthase, membrane subunit c/Archaeal/vacuolar-type H+-ATPase, subunit K (COG0636; EC 7.1.2.2): AKJ09_RS13325 (WP_146647576.1, 87 aa), AKJ09_RS18810 (WP_146648584.1, 114 aa)
Not found in this genome: AtpI (COG3312), AtpZ (COG5336), Atp1 (COG5756), AtpR (COG5757)

Pathway or system: FoF1-type ATP synthase.
